Organism: Acinetobacter schindleri NIPH 900. Proteins placed by automatic annotation (unreviewed entries).

Member: anhydro-N-acetylmuramic acid kinase (EC 2.7.1.170). Genes: anmK (F965_01241, N8Y2N0)
  1,6-anhydro-N-acetyl-beta-muramate + ATP + H2O = N-acetyl-D-muramate 6-phosphate + ADP + H(+) [RHEA:24952]

Pathway: 1,6-anhydro-N-acetylmuramate degradation (amino-sugar metabolism) in Acinetobacter schindleri NIPH 900.
